Menaquinone biosynthesis in Agrococcus jejuensis

Class: Quinol/quinone metabolism. Proteins placed by automatic annotation (unreviewed entries).

Sub-pathway: menaquinol from 1,4-dihydroxy-2-naphthoate
Step 1 of 2: 1,4-dihydroxy-2-naphthoate polyprenyltransferase (EC 2.5.1.74). Genes: menA (SAMN04489720_2227, A0A1G8EX67)
  an all-trans-polyprenyl diphosphate + 1,4-dihydroxy-2-naphthoate + H(+) = a 2-demethylmenaquinol + CO2 + diphosphate [RHEA:26478]
Step 2 of 2: demethylmenaquinone methyltransferase (EC 2.1.1.163). Genes: menG (SAMN04489720_2236, A0A1G8EXU5)
  a 2-demethylmenaquinol + S-adenosyl-L-methionine = a menaquinol + S-adenosyl-L-homocysteine + H(+) [RHEA:42640]

Not placed at a step:
Member: o-succinylbenzoate synthase (EC 4.2.1.113). Genes: menC (SAMN04489720_2219, A0A1G8EWA8)
  (1R,6R)-6-hydroxy-2-succinyl-cyclohexa-2,4-diene-1-carboxylate = 2-succinylbenzoate + H2O [RHEA:10196]
Member: 2-succinyl-5-enolpyruvyl-6-hydroxy-3-cyclohexene-1-carboxylic-acid synthase (EC 2.2.1.9). Genes: menD (SAMN04489720_2230, A0A1G8EXB4)
  isochorismate + 2-oxoglutarate + H(+) = 5-enolpyruvoyl-6-hydroxy-2-succinyl-cyclohex-3-ene-1-carboxylate + CO2 [RHEA:25593]
Member: 1,4-dihydroxy-2-naphthoyl-CoA synthase (EC 4.1.3.36). Genes: menB (SAMN04489720_2225, A0A1G8EWU5)
  2-succinylbenzoyl-CoA + H(+) = 1,4-dihydroxy-2-naphthoyl-CoA + H2O [RHEA:26562]
